Hexose metabolism in Methylobacterium oryzae CBMB20

Class: Carbohydrate metabolism. Proteins placed by automatic annotation (unreviewed entries).

Member: aldose 1-epimerase (EC 5.1.3.3). Genes: MOC_1682 (A0A089NPX3), MOC_4817 (A0A089NYT7)
  alpha-D-glucose = beta-D-glucose [RHEA:10264]
